Organism: Aequorivita sublithincola DSM 14238, genome GCF_000265385.1 (Bacteroidota); 11 of 11 orthologous groups of one pathway present.

- MurA, UDP-N-acetylglucosamine enolpyruvyl transferase (COG0766; EC 2.5.1.7): AEQSU_RS11975 (WP_014783124.1, 437 aa)
  phosphoenolpyruvate + UDP-N-acetyl-alpha-D-glucosamine = UDP-N-acetyl-3-O-(1-carboxyvinyl)-alpha-D-glucosamine + phosphate
- MurB, UDP-N-acetylmuramate dehydrogenase (COG0812; 1.3.1.98): AEQSU_RS02205 (WP_014781222.1, 337 aa)
  UDP-N-acetyl-alpha-D-muramate + NADP(+) = UDP-N-acetyl-3-O-(1-carboxyvinyl)-alpha-D-glucosamine + NADPH + H(+)
- MurC, UDP-N-acetylmuramate-alanine ligase (COG0773; EC 6.3.2.8): AEQSU_RS03365 (WP_014781456.1, 451 aa), AEQSU_RS09310 (WP_014782611.1, 451 aa)
  UDP-N-acetyl-alpha-D-muramate + L-alanine + ATP = UDP-N-acetyl-alpha-D-muramoyl-L-alanine + ADP + phosphate + H(+)
- MurD, UDP-N-acetylmuramoylalanine-D-glutamate ligase (COG0771; EC 6.3.2.9): AEQSU_RS09295 (WP_014782608.1, 445 aa)
  UDP-N-acetyl-alpha-D-muramoyl-L-alanine + D-glutamate + ATP = UDP-N-acetyl-alpha-D-muramoyl-L-alanyl-D-glutamate + ADP + phosphate + H(+)
- MurE, UDP-N-acetylmuramyl tripeptide synthase (COG0769; EC 6.3.2.13): AEQSU_RS04735 (WP_014781719.1, 878 aa), AEQSU_RS09285 (WP_014782606.1, 487 aa)
  UDP-N-acetyl-alpha-D-muramoyl-L-alanyl-D-glutamate + meso-2,6-diaminopimelate + ATP = UDP-N-acetyl-alpha-D-muramoyl-L-alanyl-gamma-D-glutamyl-meso-2,6-diaminopimelate + ADP + phosphate + H(+)
- MurF, UDP-N-acetylmuramyl pentapeptide synthase (COG0770; EC 6.3.2.10): AEQSU_RS08505 (WP_014782453.1, 426 aa)
  UDP-N-acetyl-alpha-D-muramoyl-L-alanyl-gamma-D-glutamyl-L-lysine + D-alanyl-D-alanine + ATP = UDP-N-acetyl-alpha-D-muramoyl-L-alanyl-gamma-D-glutamyl-L-lysyl-D-alanyl-D-alanine + ADP + phosphate + H(+)
- Rfe, UDP-N-acetylmuramyl pentapeptide phosphotransferase/UDP-N-acetylglucosamine-1-phosphate transferase (COG0472; EC 2.7.8.13): AEQSU_RS09290 (WP_014782607.1, 410 aa)
  UDP-N-acetyl-alpha-D-muramoyl-L-alanyl-gamma-D-glutamyl-L-lysyl-D-alanyl-D-alanine + di-trans,octa-cis-undecaprenyl phosphate = Mur2Ac(oyl-L-Ala-gamma-D-Glu-L-Lys-D-Ala-D-Ala)-di-trans,octa-cis-undecaprenyl diphosphate + UMP
- MurG, UDP-N-acetylglucosamine:LPS N-acetylglucosamine transferase (COG0707; EC 2.4.1.227): AEQSU_RS09305 (WP_014782610.1, 363 aa)
  Mur2Ac(oyl-L-Ala-gamma-D-Glu-L-Lys-D-Ala-D-Ala)-di-trans,octa-cis-undecaprenyl diphosphate + UDP-N-acetyl-alpha-D-glucosamine = beta-D-GlcNAc-(1->4)-Mur2Ac(oyl-L-Ala-gamma-D-Glu-L-Lys-D-Ala-D-Ala)-di-trans,octa-cis-undecaprenyl diphosphate + UDP + H(+)
- MurI, Glutamate racemase (COG0796; EC 5.1.1.3): AEQSU_RS04155 (WP_014781606.1, 263 aa)
  L-glutamate = D-glutamate
- DdlA, D-alanine-D-alanine ligase (COG1181; EC 6.3.2.4): AEQSU_RS04735 (WP_014781719.1, 878 aa), AEQSU_RS09640 (WP_014782674.1, 325 aa)
  2 D-alanine + ATP = D-alanyl-D-alanine + ADP + phosphate + H(+)
- Alr, Alanine racemase (COG0787; EC 5.1.1.1): AEQSU_RS05200 (WP_014781808.1, 369 aa)
  L-alanine = D-alanine

Pathway or system: Mureine biosynthesis.
